# Naphthalene degradation - Chelatococcus daeguensis
KEGG pathway cdq00626
Organism: Chelatococcus daeguensis (Prokaryotes > Bacteria > Alphaproteobacteria > Chelatococcus)
Genes are placed on KEGG's reference pathway by orthology. The organism may not use every step.
Class: Metabolism > Xenobiotics biodegradation and metabolism

[Reactions]
* Naphthalene => cis-1,2-Dihydronaphthalene-1,2-diol. Naphthalene + Oxygen + NADH + H+ <=> cis-1,2-Dihydronaphthalene-1,2-diol + NAD+ (R02968, EC 1.14.12.12). Catalysed by naphthalene 1,2-dioxygenase ferredoxin reductase component: BOQ54_10960.
* Salicylate => 2,5-Dihydroxybenzoate. Salicylate + NADH + Oxygen + H+ <=> 2,5-Dihydroxybenzoate + NAD+ + H2O (R07709, EC 1.14.13.172). Catalysed by naphthalene 1,2-dioxygenase ferredoxin reductase component: BOQ54_10960.
* Salicylate => 2,5-Dihydroxybenzoate. Salicylate + NADPH + Oxygen + H+ <=> 2,5-Dihydroxybenzoate + NADP+ + H2O (R07710, EC 1.14.13.172). Catalysed by naphthalene 1,2-dioxygenase ferredoxin reductase component: BOQ54_10960.
* 1-Methylnaphthalene => cis-1,2-Dihydroxy-1,2-dihydro-8-methylnaphthalene. 1-Methylnaphthalene + Oxygen + NADH + H+ <=> cis-1,2-Dihydroxy-1,2-dihydro-8-methylnaphthalene + NAD+ (R06909, EC 1.14.12.12). Catalysed by naphthalene 1,2-dioxygenase ferredoxin reductase component: BOQ54_10960.
* 1-Hydroxymethylnaphthalene => 1-Naphthaldehyde. 1-Hydroxymethylnaphthalene + NAD+ <=> 1-Naphthaldehyde + NADH + H+ (R06917, EC 1.1.1.1). Catalysed by S-(hydroxymethyl)glutathione dehydrogenase / alcohol dehydrogenase: BOQ54_19045; alcohol dehydrogenase, propanol-preferring: BOQ54_08710.
* (2-Naphthyl)methanol => 2-Naphthaldehyde. (2-Naphthyl)methanol + NAD+ <=> 2-Naphthaldehyde + NADH + H+ (R06927, EC 1.1.1.1). Catalysed by S-(hydroxymethyl)glutathione dehydrogenase / alcohol dehydrogenase: BOQ54_19045; alcohol dehydrogenase, propanol-preferring: BOQ54_08710.
* (2-Naphthyl)methanol => cis-1,2-Dihydroxy-1,2-dihydro-7-hydroxymethylnaphthalene. (2-Naphthyl)methanol + Oxygen + NADH + H+ <=> cis-1,2-Dihydroxy-1,2-dihydro-7-hydroxymethylnaphthalene + NAD+ (R06930, EC 1.14.12.12). Catalysed by naphthalene 1,2-dioxygenase ferredoxin reductase component: BOQ54_10960.
* 2-Methylnaphthalene => cis-1,2-Dihydroxy-1,2-dihydro-7-methylnaphthalene. 2-Methylnaphthalene + Oxygen + NADH + H+ <=> cis-1,2-Dihydroxy-1,2-dihydro-7-methylnaphthalene + NAD+ (R06937, EC 1.14.12.12). Catalysed by naphthalene 1,2-dioxygenase ferredoxin reductase component: BOQ54_10960.
